# Selenocompound metabolism - Costertonia aggregata
KEGG pathway cagg00450
Organism: Costertonia aggregata (Prokaryotes > Bacteria > Bacteroidota > Costertonia)
Derived from the reference map by orthology, which does not show that the pathway is active here.
Class: Metabolism > Metabolism of other amino acids

Reactions
- L-Selenocysteine => L-Alanine + Hydrogen selenide. L-Selenocysteine + Reduced acceptor <=> Hydrogen selenide + L-Alanine + Acceptor (R03599, EC 4.4.1.16). Catalysed by cysteine desulfurase / selenocysteine lyase: HYG79_08365.
- Selenate => Adenylyl selenate. ATP + Selenate <=> Diphosphate + Adenylyl selenate (R04929, EC 2.7.7.4). Catalysed by sulfate adenylyltransferase subunit 1: HYG79_03510; sulfate adenylyltransferase subunit 2: cysD (HYG79_03515).
- Se-Methyl-L-selenocysteine => Methaneselenol. Se-Methyl-L-selenocysteine + H2O <=> Pyruvate + Ammonia + Methaneselenol (R09366, EC 4.4.1.1). Catalysed by cystathionine gamma-lyase: HYG79_09380.
- L-Selenocystathionine => Selenohomocysteine. L-Selenocystathionine + H2O <=> Selenohomocysteine + Ammonia + Pyruvate (R04941, EC 4.4.1.13). Catalysed by cysteine-S-conjugate beta-lyase: HYG79_15845.
- Selenohomocysteine => L-Selenomethionine. Selenohomocysteine + 5-Methyltetrahydropteroyltri-L-glutamate <=> L-Selenomethionine + Tetrahydropteroyltri-L-glutamate (R09365, EC 2.1.1.13). Catalysed by 5-methyltetrahydrofolate--homocysteine methyltransferase: HYG79_03480, HYG79_03485.
- L-Selenomethionine => Methaneselenol. L-Selenomethionine + H2O <=> Methaneselenol + Ammonia + 2-Oxobutanoate (R04770, EC 4.4.1.1, 4.4.1.11). Catalysed by cystathionine gamma-lyase: HYG79_09380; methionine-gamma-lyase: HYG79_16115.
- L-Selenomethionine => Selenomethionyl-tRNA(Met). ATP + L-Selenomethionine + tRNA(Met) <=> AMP + Diphosphate + Selenomethionyl-tRNA(Met) (R04773, EC 6.1.1.10). Catalysed by methionyl-tRNA synthetase: metG (HYG79_05795).
- Selenite => Hydrogen selenide. Hydrogen selenide + 3 NADP+ + 3 H2O <=> Selenite + 3 NADPH + 5 H+ (R03596, EC 1.8.1.9). Catalysed by thioredoxin reductase (NADPH): trxB (HYG79_01300), HYG79_03490, HYG79_09345, HYG79_10260.
- Methylselenic acid => Methaneselenol. 2 NADPH + 2 H+ + Methylselenic acid <=> 2 NADP+ + 2 H2O + Methaneselenol (R09372, EC 1.8.1.9). Catalysed by thioredoxin reductase (NADPH): trxB, HYG79_03490, HYG79_09345, HYG79_10260.
